FAD biosynthesis in Kandleria vitulina DSM 20405

Class: Cofactor biosynthesis. Proteins placed by automatic annotation (unreviewed entries).

Sub-pathway: FAD from FMN
Step 1 of 1: FAD synthase (EC 2.7.7.2); riboflavin kinase (EC 2.7.1.26). Genes: IV49_GL000768 (A0A0R2HE38)
  FMN + ATP + H(+) = FAD + diphosphate [RHEA:17237]
  riboflavin + ATP = FMN + ADP + H(+) [RHEA:14357]
